L-methionine biosynthesis via de novo pathway in Kutzneria viridogrisea DSM 43870

Class: Amino-acid biosynthesis. Proteins placed by automatic annotation (unreviewed entries).

Sub-pathway: L-homoserine from L-aspartate
Step 1 of 3: aspartate kinase (EC 2.7.2.4). Genes: KALB_438 (W5VZC1), KALB_269 (W5VZF7)
  L-aspartate + ATP = 4-phospho-L-aspartate + ADP [RHEA:23776]
Step 3 of 3: homoserine dehydrogenase (EC 1.1.1.3). Genes: KALB_7629 (W5WK84)
  L-homoserine + NAD(+) = L-aspartate 4-semialdehyde + NADH + H(+) [RHEA:15757]
  L-homoserine + NADP(+) = L-aspartate 4-semialdehyde + NADPH + H(+) [RHEA:15761]

Sub-pathway: L-methionine from L-homocysteine (MetE route)
Step 1 of 1: 5-methyltetrahydropteroyltriglutamate--homocysteine S-methyltransferase (EC 2.1.1.14). Genes: metE (KALB_2079, W5W2N6)
  5-methyltetrahydropteroyltri-L-glutamate + L-homocysteine = tetrahydropteroyltri-L-glutamate + L-methionine [RHEA:21196]

Sub-pathway: L-methionine from L-homocysteine (MetH route)
Step 1 of 1: methionine synthase (EC 2.1.1.13). Genes: KALB_6033 (W5WDY3)
  (6S)-5-methyl-5,6,7,8-tetrahydrofolate + L-homocysteine = (6S)-5,6,7,8-tetrahydrofolate + L-methionine [RHEA:11172]

Sub-pathway: O-acetyl-L-homoserine from L-homoserine
Step 1 of 1: homoserine O-acetyltransferase (EC 2.3.1.31). Genes: metXA (KALB_7785, W5WJY1)
  L-homoserine + acetyl-CoA = O-acetyl-L-homoserine + CoA [RHEA:13701]
